MapMan bin: Protein homeostasis > ubiquitin-proteasome system > ubiquitin-fold protein deconjugation > RUB deconjugation > COP9 signalosome complex > component CSN1
Species: Pisum sativum
Database: MapMan bin assignment (PLAZA 5.0)
Identifier: 19.2.3.3.1.1
Parent bin: Protein homeostasis > ubiquitin-proteasome system > ubiquitin-fold protein deconjugation > RUB deconjugation > COP9 signalosome complex

Genes assigned to this bin (2):
- Psat3g113760
- Psat4g151960
